sterol regulatory element-binding protein signaling pathway
Sus scrofa, Rat Genome Database Pathway Ontology annotations

The sterol regulatory element-binding protein (SREBP) pathway has important roles in the control of lipid and cholesterol metabolism. SREBPs are sterol-regulated transcription factors that belong to the bHLH family.

Identifier: PW:0000753
Parent terms: is a transcription pathway via transcription factor mediated signaling; is a basic helix-loop-helix signaling pathway
Evidence codes: ISO sequence orthology

Genes annotated directly (7):
- INSIG1 (insulin induced gene 1): ISO PMID:19933148
- INSIG2 (insulin induced gene 2): ISO PMID:19933148
- MBTPS1 (membrane bound transcription factor peptidase, site 1): ISO PMID:19933148
- MBTPS2 (membrane bound transcription factor peptidase, site 2): ISO PMID:19933148
- SCAP (SREBF chaperone): ISO PMID:19933148
- SREBF1 (sterol regulatory element binding transcription factor 1): ISO PMID:19933148
- SREBF2 (sterol regulatory element binding transcription factor 2): ISO PMID:19933148
